Organism: Chenopodium quinoa
Source: MapMan bin assignment (MapMan store resource 546)

Genes assigned to this bin (2):
- aur62010315-ra
- aur62039072-ra

MapMan bin: Cell wall organisation > cell wall hydroxycinnamic acids > hydroxycinnamate glucosyltransferase (HCAGT)
Identifier: 21.5.2
Parent bin: Cell wall organisation > cell wall hydroxycinnamic acids
